# Coenzyme metabolism > molybdenum cofactor biosynthesis > precursor Z biosynthesis > cyclic pyranopterin monophosphate synthase (CNX2)

Organism: Oryza sativa ssp. japonica
Source: MapMan bin assignment (PLAZA 5.0)

Genes assigned to this bin (2):
- LOC4328930 (GTP 3',8-cyclase, mitochondrial)
- LOC4352298 (GTP 3',8-cyclase, mitochondrial)

Identifier: 7.1.1.1
Parent bin: Coenzyme metabolism > molybdenum cofactor biosynthesis > precursor Z biosynthesis
